MapMan bin: Nucleotide metabolism > purines > catabolism > allantoate amidohydrolase (AAH)
Species: Solanum tuberosum
Database: MapMan bin assignment (PLAZA 5.0)
Identifier: 6.1.5.8
Parent bin: Nucleotide metabolism > purines > catabolism

Genes assigned to this bin (1):
- LOC102578297 (allantoate deiminase)
